Fatty acid beta-oxidation in Methylobacterium radiotolerans JCM 2831

Class: Lipid metabolism. Proteins placed by automatic annotation (unreviewed entries).

Member: 3-hydroxyacyl-CoA dehydrogenase (EC 1.1.1.35). Genes: Mrad2831_1058 (B1M0U7), Mrad2831_0006 (B1M570)
  a (3S)-3-hydroxyacyl-CoA + NAD(+) = a 3-oxoacyl-CoA + NADH + H(+) [RHEA:22432]
Other members. Genes: Mrad2831_1201 (B1M2R7)
